One carbon pool by folate - Saccharothrix hoggarensis
KEGG pathway shog00670
Organism: Saccharothrix hoggarensis (Prokaryotes > Bacteria > Actinomycetota > Saccharothrix)
The steps and any description are KEGG's general ones. This genome's genes are matched to them by orthology.
Only part of this genome's gene assignments is listed here.
Class: Metabolism > Metabolism of cofactors and vitamins

[Methionine degradation (module M00035, partly present)]
(1) L-Methionine => S-Adenosyl-L-methionine. Orthophosphate + Diphosphate + S-Adenosyl-L-methionine <=> ATP + L-Methionine + H2O (R00177, EC 2.5.1.6). Catalysed by S-adenosylmethionine synthetase: metK (ACRAKH_24025).
(2) S-Adenosyl-L-methionine => S-Adenosyl-L-homocysteine. Reaction R04858.
(3) S-Adenosyl-L-homocysteine => L-Homocysteine. S-Adenosyl-L-homocysteine + H2O <=> Adenosine + L-Homocysteine (R00192, EC 3.13.2.1). Catalysed by adenosylhomocysteinase: ahcY (ACRAKH_30460).
(4) L-Serine + L-Homocysteine => L-Cystathionine. L-Serine + L-Homocysteine <=> L-Cystathionine + H2O (R01290, EC 4.2.1.22). Catalysed by cystathionine beta-synthase: ACRAKH_03810.

[Further reactions]
- 5,10-Methylenetetrahydrofolate <=> Tetrahydrofolate. 5,10-Methylenetetrahydrofolate + dUMP + NADPH + H+ <=> Tetrahydrofolate + dTMP + NADP+ (R06613, EC 2.1.1.148). Catalysed by thymidylate synthase (FAD): thyX (ACRAKH_27300).
- 10-Formyltetrahydrofolate => Tetrahydrofolate. 10-Formyltetrahydrofolate + H2O <=> Formate + Tetrahydrofolate (R00944, EC 3.5.1.10). Catalysed by formyltetrahydrofolate deformylase: purU (ACRAKH_32945).

[Other genes on the map]
- lpdA (ACRAKH_07630): dihydrolipoyl dehydrogenase [K00382; EC 1.8.1.4]
- lpdA (ACRAKH_29310): dihydrolipoyl dehydrogenase [K00382; EC 1.8.1.4]
